One subsystem of Gut microbiome atlas model msp_1996, a genome-scale metabolic model of unclassified Candidatus Gastranaerophilales (metagenomic species pangenome msp_1996): 3 reactions.
The model file names no subsystems; reactions are grouped by the subsystem or pathway that their identifiers have in BiGG, VMH, KEGG or MetaCyc, so a group may be only a fragment of its pathway.

reaction | equation | compartment | EC | gene rule | PMID
gamma-Amino-gamma-cyanobutanoate aminohydrolase | NH3 + L-Glutamate → 2 H2O + H+ + 4-Amino-4-cyanobutanoic acid | cytosol | 3.5.5.1 | - | -
alpha-Aminopropiononitrile aminohydrolase | NH3 + Alanine → 2 H2O + H+ + alpha-Aminopropiononitrile | cytosol | 3.5.5.1 | - | -
nitrilase | NH3 + L-Alanine → 2 H2O + H+ + alpha-Aminopropiononitrile | cytosol | 3.5.5.1 | - | -

Subsystem: Cyanoamino acid metabolism